5-phospho-alpha-D-ribose 1-diphosphate biosynthesis in Thermodesulfatator indicus DSM 15286

Class: Metabolic intermediate biosynthesis. Proteins placed by automatic annotation (unreviewed entries).

Sub-pathway: 5-phospho-alpha-D-ribose 1-diphosphate from D-ribose 5-phosphate (route I)
Step 1 of 1: ribose-phosphate diphosphokinase (EC 2.7.6.1). Genes: prs (Thein_1531, F8AAH2)
  D-ribose 5-phosphate + ATP = 5-phospho-alpha-D-ribose 1-diphosphate + AMP + H(+) [RHEA:15609]
